Organism: Asparagus officinalis
Source: MapMan bin assignment (PLAZA 5.0)

Genes assigned to this bin (2):
- evm.TU.AsparagusV1_05.513.V1.1
- evm.TU.AsparagusV1_07.426.V1.1

MapMan bin: Nucleotide metabolism > purines > GMP biosynthesis > AMP deaminase activities > membrane-associated AMP deaminase (FAC1)
Identifier: 6.1.2.1.1
Parent bin: Nucleotide metabolism > purines > GMP biosynthesis > AMP deaminase activities
